Glycerolipid metabolism - Shewanella zhangzhouensis
KEGG pathway szh00561
Organism: Shewanella zhangzhouensis (Prokaryotes > Bacteria > other Gammaproteobacteria > Shewanella)
Projected from a reference pathway through KEGG orthologs, so not all of it need apply to this organism.
Class: Metabolism > Lipid metabolism

Reactions:
sn-Glycerol 3-phosphate => 1-Acyl-sn-glycerol 3-phosphate. sn-Glycerol 3-phosphate + Acyl-CoA <=> 1-Acyl-sn-glycerol 3-phosphate + CoA (R00851, EC 2.3.1.15). Catalysed by glycerol-3-phosphate O-acyltransferase: plsB (K0H63_19005).
1-Acyl-sn-glycerol 3-phosphate => Phosphatidate. Phosphatidate + CoA <=> 1-Acyl-sn-glycerol 3-phosphate + Acyl-CoA (R02241, EC 2.3.1.51). Catalysed by 1-acyl-sn-glycerol-3-phosphate acyltransferase: K0H63_17170.
Glycerol => sn-Glycerol 3-phosphate. ATP + Glycerol <=> ADP + sn-Glycerol 3-phosphate (R00847, EC 2.7.1.30). Catalysed by glycerol kinase: glpK (K0H63_01790).
Acyl phosphate + sn-Glycerol 3-phosphate => 1-Acyl-sn-glycerol 3-phosphate. Acyl phosphate + sn-Glycerol 3-phosphate <=> 1-Acyl-sn-glycerol 3-phosphate + Orthophosphate (R12241, EC 2.3.1.275). Catalysed by acyl phosphate:glycerol-3-phosphate acyltransferase: plsY (K0H63_04540).
1,2-Diacyl-sn-glycerol => Phosphatidate. ATP + 1,2-Diacyl-sn-glycerol <=> ADP + Phosphatidate (R02240, EC 2.7.1.107). Catalysed by diacylglycerol kinase (ATP): K0H63_11210.
D-Glycerate => 2-Phospho-D-glycerate. D-Glycerate + ATP <=> 2-Phospho-D-glycerate + ADP (R08572, EC 2.7.1.165). Catalysed by glycerate 2-kinase: K0H63_17650.
Glycerol <=> D-Glyceraldehyde. Glycerol + NADP+ <=> D-Glyceraldehyde + NADPH + H+ (R01041, EC 1.1.1.2). Catalysed by alcohol dehydrogenase (NADP+): K0H63_14995.
Acyl-[acyl-carrier protein] => Acyl phosphate. Acyl-[acyl-carrier protein] + Orthophosphate <=> Acyl phosphate + Acyl-carrier protein (R12240, EC 2.3.1.274). Catalysed by phosphate acyltransferase: plsX (K0H63_11145).
